Carbohydrate-active enzymes of one genome, by CAZy family (locus or protein name [GenBank protein]).
Glycoside Hydrolases (GH) in 13 proteins; GlycosylTransferases (GT) in 21 proteins; Carbohydrate Esterases (CE) in 7 proteins; Carbohydrate-Binding Modules (CBM) in 10 proteins

GH3 (1): ACHZEU_04260 (NagZ) [XKI78597.1]
GH13 (1): ACHZEU_10150 [XKI79670.1]
GH18 (1): ACHZEU_18545 [XKI76880.1]
GH23 (1): ACHZEU_10060 [XKI79653.1]
GH25 (1): ACHZEU_21560 [XKI77402.1]
GH73 (3): ACHZEU_10600 [XKI79759.1]; ACHZEU_10520 [XKI79743.1]; ACHZEU_03100 (fragment) [XKI78377.1]
GH73+CBM50 (1): ACHZEU_05105 [XKI78758.1]
GH170 (1): ACHZEU_21255 [XKI77345.1]
GHnc (2): ACHZEU_23550 (fragment) [XKI77773.1]; ACHZEU_15315 [XKI76300.1]
GT2 (7): ACHZEU_08080 [XKI79295.1]; ACHZEU_12905 [XKI75882.1]; ACHZEU_17780 [XKI76736.1]; ACHZEU_18510 [XKI76873.1]; ACHZEU_11435 [XKI79911.1]; ACHZEU_01765 [XKI78125.1]; ACHZEU_18535 [XKI76878.1]
GT4 (5): ACHZEU_23255 [XKI77720.1]; ACHZEU_08095 [XKI79297.1]; ACHZEU_18410 [XKI76855.1]; ACHZEU_08090 [XKI79296.1]; ACHZEU_06455 (BshA) [XKI79002.1]
GT26 (1): ACHZEU_10605 [XKI79760.1]
GT28 (1): ACHZEU_02310 [XKI78232.1]
GT51 (3): ACHZEU_11010 [XKI79833.1]; ACHZEU_18835 [XKI76934.1]; ACHZEU_19695 [XKI77053.1]
GT119 (3): ACHZEU_09085 (FtsW) [XKI79473.1]; ACHZEU_11180 [XKI80044.1]; ACHZEU_16030 [XKI76433.1]
GTnc (1): ACHZEU_11460 [XKI79916.1]
CE4 (6): ACHZEU_11570 [XKI79937.1]; ACHZEU_02370 [XKI78242.1]; ACHZEU_18530 [XKI76877.1]; ACHZEU_00650 [XKI77920.1]; ACHZEU_15285 [XKI76296.1]; ACHZEU_17100 [XKI76622.1]
CE9 (1): ACHZEU_04825 (NagA) [XKI78702.1]
CBM50 (6): ACHZEU_11765 [XKI75681.1]; ACHZEU_16905 [XKI76584.1]; ACHZEU_13740 [XKI76011.1]; ACHZEU_06280 [XKI80012.1]; ACHZEU_21055 [XKI77307.1]; ACHZEU_06690 [XKI79044.1]
CBM50+CBM50 (2): ACHZEU_10485 [XKI79736.1]; ACHZEU_13990 [XKI76061.1]
CBM50+CBM50+GH18 (1): ACHZEU_16320 [XKI80068.1]

This is Lysinibacillus sp. S1.